One subsystem of AGORA2 Clostridium lavalense NLAE zl G277, a genome-scale metabolic model of Clostridium lavalense NLAE zl G277, version 2.01: 19 reactions and 28 genes.

- 5 Methyltetrahydropteroyltri L glutamate + S-Adenosyl-L-homocysteine + proton <=> S-Adenosyl-L-methionine + Tetrahydropteroyltri L glutamate in the cytosol. Methyltransferase (EC 2.1.1.-), encoded by BMY83_RS14725.
- S-Adenosyl-L-homocysteine + Water <=> Adenosine + L-homocysteine in the cytosol. Adenosylhomocysteinase (EC 3.3.1.1), encoded by BMY83_RS00075.
- O-Acetyl-L-homoserine + Reduced thioredoxin + thiosulfate(2-) <=> Acetate + proton + L-homocysteine + Sulfite + Oxidized thioredoxin in the cytosol. O-Acetyl-L-homoserine acetate-lyase (EC 2.5.1.49), encoded by BMY83_RS09185 or BMY83_RS14200 or BMY83_RS27695 or BMY83_RS00600.
- O-Acetyl-L-serine + Reduced thioredoxin + thiosulfate(2-) <=> Acetate + L-cysteine + proton + Sulfite + Oxidized thioredoxin in the cytosol. cysteine synthase (Thiosulfate) (EC 2.5.1.47), encoded by BMY83_RS09755.
- L-cysteine + Water => Hydrogen sulfide + Ammonium + Pyruvate in the cytosol. Cysteine Desulfhydrase (EC 4.4.1.1), encoded by BMY83_RS22375 or BMY83_RS00065 or BMY83_RS06435 or BMY83_RS10790 or BMY83_RS13725 or BMY83_RS10100 or BMY83_RS10380 or BMY83_RS20215 or BMY83_RS19395.
- O-Acetyl-L-homoserine + Hydrogen sulfide => Acetate + proton + L-homocysteine in the cytosol. O-acetylhomoserine (thiol)-lyase (EC 2.5.1.49), encoded by BMY83_RS09185 or BMY83_RS14200 or BMY83_RS27695 or BMY83_RS00600.
- 5-Methyltetrahydrofolate + L-homocysteine <=> proton + L-methionine + 5,6,7,8-Tetrahydrofolate in the cytosol. 5-MethyltetrahydrofolateL-homocysteine S-methyltransferase (EC 2.1.1.13), encoded by BMY83_RS11540 or BMY83_RS11550.
- ATP + Water + L-methionine => S-Adenosyl-L-methionine + hydrogenphosphate + Diphosphate in the cytosol. Methionine Adenosyltransferase (EC 2.5.1.6), encoded by BMY83_RS09045.
- L-Methionine Sulfoxide + Reduced thioredoxin <=> Water + L-methionine + Oxidized thioredoxin in the cytosol. L-methionine-S-oxide reductase, reversible (EC 1.8.4.13, 1.8.4.14), encoded by BMY83_RS01585.
- 5 Methyltetrahydropteroyltri L glutamate + L-homocysteine => L-methionine + Tetrahydropteroyltri L glutamate in the cytosol. 5 methyltetrahydropteroyltriglutamate homocysteine S methyltransferase (EC 2.1.1.14), encoded by BMY83_RS14725.
- O-Acetyl-L-serine + Hydrogen sulfide => Acetate + L-cysteine + proton in the cytosol. cysteine synthase (EC 2.5.1.47), encoded by BMY83_RS09755.
- Hydrogen sulfide + O-Succinyl-L-homoserine => proton + L-homocysteine + Succinate in the cytosol. O-succinylhomoserine lyase (H2S), irreversible (EC 4.2.99.9), encoded by BMY83_RS09185 or BMY83_RS00600 or BMY83_RS27695 or BMY83_RS14200.
- S-Adenosyl-L-homocysteine + Water <=> Adenine + S-Ribosyl-L-homocysteine in the cytosol. S-adenosylhomocysteine nucleosidase reversible (EC 3.2.2.9), encoded by (BMY83_RS21900 or BMY83_RS02155) and (BMY83_RS02155 or BMY83_RS21900).
- S-Ribosyl-L-homocysteine => 4,5-dihydroxy-2,3-pentanedione + L-homocysteine in the cytosol. S-ribosylhomocysteine cleavage enzyme (EC 4.4.1.21), encoded by BMY83_RS25070.
- L-cystathionine + Water => L-homocysteine + Ammonium + Pyruvate in the cytosol. cystathionine b-lyase (EC 4.4.1.8), encoded by BMY83_RS22375 or BMY83_RS06435 or BMY83_RS00065 or BMY83_RS13725 or BMY83_RS10100 or BMY83_RS10790 or BMY83_RS10380 or BMY83_RS20215 or BMY83_RS19395.
- 2-Hydroxy-3-keto-5-methylthiopentenyl-1-phosphate => 2,3-diketo-5-methylthio-1-phosphopentane in the cytosol. 2-Hydroxy-3-keto-5-methylthiopentenyl-1-phosphate isomerase (EC 5.3.2.5), encoded by BMY83_RS07485.
- L-homoserine + Succinyl-CoA => Coenzyme A + O-Succinyl-L-homoserine in the cytosol. homoserine O-succinyltransferase (EC 2.3.1.46), encoded by BMY83_RS11150.
- Acetyl-CoA + L-serine => O-Acetyl-L-serine + Coenzyme A in the cytosol. Serine acetyltransferase (EC 2.3.1.30), encoded by BMY83_RS27175.
- L-serine => Ammonium + Pyruvate in the cytosol. L-Serine Ammonia-Lyase Ec:4.3.1.17, encoded by BMY83_RS07500 and BMY83_RS07495.

Subsystem: Methionine and cysteine metabolism